# Peroxisome - Manduca sexta (tobacco hornworm)
KEGG pathway msex04146
Organism: Manduca sexta (tobacco hornworm) (Eukaryotes > Animals > Insects > Lepidoptera)
Genes are placed on KEGG's reference pathway by orthology. The organism may not use every step.
Class: Cellular Processes > Transport and catabolism

## Interactions and regulation (reference wiring, genes placed by orthology)
Pex1 is linked to 115446909 [PEX6] (relation type not given).
Pex7 is linked to Pex5/119191341 [PEX5] (relation type not given).
Pex5/119191341 [PEX5] is linked to Pex14 (relation type not given).
Pex13 is linked to Pex14 (relation type not given).

## Genes
Pex16 (115440577): peroxisomal membrane protein PEX16 [K13335]
Pex3 (115447328): peroxisomal biogenesis factor 3 [K13336]
Pex19 (115456175): peroxisomal biogenesis factor 19 [K13337]
Pmp70 (115451274): ATP-binding cassette sub-family D member 3 [K05677; EC 7.6.2.4]
Pex1 (115443467): peroxisome biogenesis factor 1 isoform X1 [K13338; EC 3.6.4.-]
115446909: peroxisome biogenesis protein 6 isoform X1 [K13339; EC 3.6.4.-]
Pex7 (115445653): peroxisomal targeting signal 2 receptor [K13341]
119191341: peroxisomal targeting signal 1 receptor-like [K13342]
Pex5 (115442378): LOW QUALITY PROTEIN: peroxisomal targeting signal 1 receptor [K13342]
Pex14 (115442812): peroxisomal membrane protein PEX14 [K13343]
Pex13 (115452404): probable peroxisomal membrane protein PEX13 [K13344]
Pex12 (115448923): peroxisome assembly protein 12 [K13345]
Pex10 (115450567): peroxisome biogenesis factor 10 [K13346; EC 2.3.2.27]
Pex2 (115441109): peroxisome biogenesis factor 2 [K06664; EC 2.3.2.27, 2.3.2.36]
115443093: PXMP2/4 family protein 3 [K13347]
119190710: mpv17-like protein 2 [K13348]
115449073: mpv17-like protein [K13348]
115440051: mpv17-like protein 2 isoform X3 [K13348]
119192912: mpv17-like protein 2 [K13348]
115441088: mpv17-like protein 2 [K13348]
115442841: mpv17-like protein 2 [K13348]
115439962: mpv17-like protein [K13349]
Pex11ab (115448511): peroxisomal membrane protein 11B [K13352]
115447527: peroxisomal membrane protein 11C [K13353]
115447933: peroxisomal membrane protein 11C [K13353]
PMP34 (115439973): peroxisomal membrane protein PMP34 [K13354]
Hacl (115455821): 2-hydroxyacyl-CoA lyase 1 isoform X1 [K12261; EC 4.1.2.63]
115450527: LOW QUALITY PROTEIN: alpha-methylacyl-CoA racemase [K01796; EC 5.1.99.4]
Amacr (119190301): alpha-methylacyl-CoA racemase-like [K01796; EC 5.1.99.4]
115448817: probable phytanoyl-CoA dioxygenase [K00477; EC 1.14.11.18]
115448822: probable phytanoyl-CoA dioxygenase [K00477; EC 1.14.11.18]
115448824: probable phytanoyl-CoA dioxygenase [K00477; EC 1.14.11.18]
119191265: LOW QUALITY PROTEIN: phytanoyl-CoA dioxygenase, peroxisomal-like [K00477; EC 1.14.11.18]
115445497: probable alpha-ketoglutarate-dependent hypophosphite dioxygenase [K00477; EC 1.14.11.18]
115453789: probable peroxisomal acyl-coenzyme A oxidase 1 [K00232; EC 1.3.3.6]
115450133: probable peroxisomal acyl-coenzyme A oxidase 1 [K00232; EC 1.3.3.6]
115453027: peroxisomal acyl-coenzyme A oxidase 3 [K00232; EC 1.3.3.6]
Acox3 (115445508): peroxisomal acyl-coenzyme A oxidase 3 [K00232; EC 1.3.3.6]
115450123: probable peroxisomal acyl-coenzyme A oxidase 1 [K00232; EC 1.3.3.6]
115454538: probable peroxisomal acyl-coenzyme A oxidase 1 [K00232; EC 1.3.3.6]
115450124: probable peroxisomal acyl-coenzyme A oxidase 1 isoform X1 [K00232; EC 1.3.3.6]
115443231: peroxisomal multifunctional enzyme type 2 [K12405; EC 1.1.1.-, 4.2.1.107, 4.2.1.119]
ScpX (115441778): non-specific lipid-transfer protein [K08764; EC 2.3.1.176]
119188951: non-specific lipid-transfer protein-like [K08764; EC 2.3.1.176]
115452035: delta(3,5)-Delta(2,4)-dienoyl-CoA isomerase, mitochondrial isoform X1 [K12663; EC 5.3.3.21]
ABCD (115443552): LOW QUALITY PROTEIN: ATP-binding cassette sub-family D member [K05676; EC 7.6.2.4]
115448298: long-chain-fatty-acid--CoA ligase 5 isoform X1 [K01897; EC 6.2.1.3]
Acsl (115443662): long-chain-fatty-acid--CoA ligase 4 isoform X1 [K01897; EC 6.2.1.3]
Dci (115446903): enoyl-CoA delta isomerase 2 [K13239; EC 5.3.3.8]
115441456: nucleoside diphosphate-linked moiety X motif 19 [K13355; EC 3.6.1.77]
CRAT (115441040): carnitine O-acetyltransferase [K00624; EC 2.3.1.7]
Dhap-at (115449128): dihydroxyacetone phosphate acyltransferase [K00649; EC 2.3.1.42]
119191553: dihydroxyacetone phosphate acyltransferase-like [K00649; EC 2.3.1.42]
Agps (115442791): alkyldihydroxyacetonephosphate synthase [K00803; EC 2.5.1.26]
115447967: putative fatty acyl-CoA reductase CG5065 [K13356; EC 1.2.1.84]
115448764: fatty acyl-CoA reductase 1-like isoform X1 [K13356; EC 1.2.1.84]
115448782: fatty acyl-CoA reductase wat [K13356; EC 1.2.1.84]
119191042: putative fatty acyl-CoA reductase CG5065 [K13356; EC 1.2.1.84]
119188336: putative fatty acyl-CoA reductase CG8306 [K13356; EC 1.2.1.84]
115448848: putative fatty acyl-CoA reductase CG5065 isoform X1 [K13356; EC 1.2.1.84]
119191604: putative fatty acyl-CoA reductase CG5065 [K13356; EC 1.2.1.84]
115450104: fatty acyl-CoA reductase wat [K13356; EC 1.2.1.84]
115450107: fatty acyl-CoA reductase wat [K13356; EC 1.2.1.84]
119192252: putative fatty acyl-CoA reductase CG5065 [K13356; EC 1.2.1.84]
115454043: putative fatty acyl-CoA reductase CG5065 [K13356; EC 1.2.1.84]
115456173: putative fatty acyl-CoA reductase CG5065 [K13356; EC 1.2.1.84]
115456174: putative fatty acyl-CoA reductase CG5065 [K13356; EC 1.2.1.84]
115456176: fatty acyl-CoA reductase wat isoform X1 [K13356; EC 1.2.1.84]
115456185: fatty acyl-CoA reductase wat [K13356; EC 1.2.1.84]
115456186: putative fatty acyl-CoA reductase CG5065 [K13356; EC 1.2.1.84]
115456188: fatty acyl-CoA reductase wat [K13356; EC 1.2.1.84]
115456205: putative fatty acyl-CoA reductase CG5065 [K13356; EC 1.2.1.84]
115456222: putative fatty acyl-CoA reductase CG5065 [K13356; EC 1.2.1.84]
115456232: putative fatty acyl-CoA reductase CG5065 [K13356; EC 1.2.1.84]
115454090: putative fatty acyl-CoA reductase CG5065 isoform X1 [K13356; EC 1.2.1.84]
115446356: fatty acyl-CoA reductase wat [K13356; EC 1.2.1.84]
115446357: putative fatty acyl-CoA reductase CG5065 [K13356; EC 1.2.1.84]
115446358: putative fatty acyl-CoA reductase CG5065 [K13356; EC 1.2.1.84]
115446369: putative fatty acyl-CoA reductase CG5065 [K13356; EC 1.2.1.84]
115446382: putative fatty acyl-CoA reductase CG5065 isoform X1 [K13356; EC 1.2.1.84]
119190174: fatty acyl-CoA reductase wat-like [K13356; EC 1.2.1.84]
115448780: putative fatty acyl-CoA reductase CG5065 [K13356; EC 1.2.1.84]
115454091: fatty acyl-CoA reductase wat [K13356; EC 1.2.1.84]
119190183: fatty acyl-CoA reductase wat-like [K13356; EC 1.2.1.84]
115447171: putative fatty acyl-CoA reductase CG5065 [K13356; EC 1.2.1.84]
115447175: putative fatty acyl-CoA reductase CG8306 [K13356; EC 1.2.1.84]
119190388: putative fatty acyl-CoA reductase CG5065 [K13356; EC 1.2.1.84]
115446384: LOW QUALITY PROTEIN: putative fatty acyl-CoA reductase CG5065 [K13356; EC 1.2.1.84]
119190393: putative fatty acyl-CoA reductase CG5065 [K13356; EC 1.2.1.84]
119190457: putative fatty acyl-CoA reductase CG5065 [K13356; EC 1.2.1.84]
115450008: fatty acyl-CoA reductase 1-like [K13356; EC 1.2.1.84]
115446393: putative fatty acyl-CoA reductase CG5065 isoform X1 [K13356; EC 1.2.1.84]
115446390: putative fatty acyl-CoA reductase CG5065 [K13356; EC 1.2.1.84]
Mk (115455700): mevalonate kinase [K00869; EC 2.7.1.36]
Mpk (115440108): phosphomevalonate kinase [K13273; EC 2.7.4.2]
115456127: serine--pyruvate aminotransferase, mitochondrial [K00830; EC 2.6.1.44, 2.6.1.45, 2.6.1.51]
115456128: serine--pyruvate aminotransferase, mitochondrial isoform X1 [K00830; EC 2.6.1.44, 2.6.1.45, 2.6.1.51]
Daao2 (115447866): D-amino-acid oxidase [K00273; EC 1.4.3.3]
Daao1 (115448120): D-aspartate oxidase [K00272; EC 1.4.3.1]
115451418: isocitrate dehydrogenase [NADP] cytoplasmic [K00031; EC 1.1.1.42]
Idh (115443477): isocitrate dehydrogenase [NADP] cytoplasmic [K00031; EC 1.1.1.42]
115449390: spermine oxidase [K00308; EC 1.5.3.13]
115452619: N-methyl-L-tryptophan oxidase-like [K00306; EC 1.5.3.1, 1.5.3.7]
Hmgc (115444963): hydroxymethylglutaryl-CoA lyase, mitochondrial [K01640; EC 4.1.3.4]
Hao (115445136): peroxisomal (S)-2-hydroxy-acid oxidase GLO3 [K11517; EC 1.1.3.15]
115440356: catalase-2-like [K03781; EC 1.11.1.6]
115440357: catalase-2-like [K03781; EC 1.11.1.6]
115451275: catalase [K03781; EC 1.11.1.6]
115451278: catalase-like [K03781; EC 1.11.1.6]
Cat (115441151): catalase [K03781; EC 1.11.1.6]
115440349: peroxisomal catalase 1 [K03781; EC 1.11.1.6]
Prx5 (115450825): peroxiredoxin-5, mitochondrial [K11187; EC 1.11.1.24]
115450263: superoxide dismutase [Cu-Zn] 1 [K04565; EC 1.15.1.1]
Time (115450271): superoxide dismutase [Cu-Zn] [K04565; EC 1.15.1.1]
Sod1 (115441231): superoxide dismutase [Cu-Zn] [K04565; EC 1.15.1.1]
115445188: superoxide dismutase [Cu-Zn]-like [K04565; EC 1.15.1.1]
Sod2 (115441900): superoxide dismutase [Mn], mitochondrial isoform X1 [K04564; EC 1.15.1.1]
Jafrac1 (115455597): peroxiredoxin 1 isoform X3 [K13279; EC 1.11.1.24]
119191151: indole-3-acetaldehyde oxidase-like [K00106; EC 1.17.1.4, 1.17.3.2]
119191222: LOW QUALITY PROTEIN: xanthine dehydrogenase 2-like [K00106; EC 1.17.1.4, 1.17.3.2]
115453445: LOW QUALITY PROTEIN: xanthine dehydrogenase [K00106; EC 1.17.1.4, 1.17.3.2]
115453829: probable aldehyde oxidase gad-3 [K00106; EC 1.17.1.4, 1.17.3.2]
119192447: xanthine dehydrogenase 1-like [K00106; EC 1.17.1.4, 1.17.3.2]
115454344: LOW QUALITY PROTEIN: xanthine dehydrogenase-like [K00106; EC 1.17.1.4, 1.17.3.2]
115451583: LOW QUALITY PROTEIN: xanthine dehydrogenase 1 [K00106; EC 1.17.1.4, 1.17.3.2]
115447203: xanthine dehydrogenase [K00106; EC 1.17.1.4, 1.17.3.2]
ry (115440452): xanthine dehydrogenase [K00106; EC 1.17.1.4, 1.17.3.2]
Xdh2 (115440464): xanthine dehydrogenase [K00106; EC 1.17.1.4, 1.17.3.2]
115451584: LOW QUALITY PROTEIN: xanthine dehydrogenase 1 [K00106; EC 1.17.1.4, 1.17.3.2]
115453444: LOW QUALITY PROTEIN: xanthine dehydrogenase [K00106; EC 1.17.1.4, 1.17.3.2]
115453828: LOW QUALITY PROTEIN: xanthine dehydrogenase 1 [K00106; EC 1.17.1.4, 1.17.3.2]
119188979: xanthine dehydrogenase-like [K00106; EC 1.17.1.4, 1.17.3.2]
115454300: xanthine dehydrogenase 1 [K00106; EC 1.17.1.4, 1.17.3.2]
115451585: xanthine dehydrogenase/oxidase [K00106; EC 1.17.1.4, 1.17.3.2]
115453587: xanthine dehydrogenase isoform X1 [K00106; EC 1.17.1.4, 1.17.3.2]
115452966: LOW QUALITY PROTEIN: xanthine dehydrogenase/oxidase-like [K00106; EC 1.17.1.4, 1.17.3.2]
115453584: xanthine dehydrogenase-like isoform X1 [K00106; EC 1.17.1.4, 1.17.3.2]
115447190: LOW QUALITY PROTEIN: indole-3-acetaldehyde oxidase [K00106; EC 1.17.1.4, 1.17.3.2]
115451588: xanthine dehydrogenase/oxidase [K00106; EC 1.17.1.4, 1.17.3.2]
115451586: LOW QUALITY PROTEIN: xanthine dehydrogenase 1 [K00106; EC 1.17.1.4, 1.17.3.2]
119189033: xanthine dehydrogenase-like [K00106; EC 1.17.1.4, 1.17.3.2]
115447187: LOW QUALITY PROTEIN: xanthine dehydrogenase 1-like [K00106; EC 1.17.1.4, 1.17.3.2]
Dhrs4 (115451859): dehydrogenase/reductase SDR family member 4 [K11147; EC 1.1.-.-]
